# Histidine metabolism - Pseudomonas mediterranea
KEGG pathway pmed00340
Organism: Pseudomonas mediterranea (Prokaryotes > Bacteria > other Gammaproteobacteria > Pseudomonas)
Derived from the reference map by orthology, which does not show that the pathway is active here.
Class: Metabolism > Amino acid metabolism

## Histidine degradation, histidine => N-formiminoglutamate => glutamate (module M00045, complete in this genome)
1. L-Histidine => Urocanate. L-Histidine <=> Urocanate + Ammonia (R01168, EC 4.3.1.3). Catalysed by histidine ammonia-lyase: hutH (E3Z27_01845), hutH (E3Z27_01850), E3Z27_02225, hutH (E3Z27_11310).
2. Urocanate => 4-Imidazolone-5-propanoate. 4-Imidazolone-5-propanoate <=> Urocanate + H2O (R02914, EC 4.2.1.49). Catalysed by urocanate hydratase: hutU (E3Z27_01820), hutU (E3Z27_11315).
3. 4-Imidazolone-5-propanoate => N-Formimino-L-glutamate. 4-Imidazolone-5-propanoate + H2O <=> N-Formimino-L-glutamate (R02288, EC 3.5.2.7). Catalysed by imidazolonepropionase: E3Z27_01855.
4. N-Formimino-L-glutamate => N-Formyl-L-glutamate. N-Formimino-L-glutamate + H2O <=> N-Formyl-L-glutamate + Ammonia (R02286, EC 3.5.3.13). Catalysed by formimidoylglutamate deiminase: E3Z27_01805.
5. N-Formyl-L-glutamate => L-Glutamate. N-Formyl-L-glutamate + H2O <=> Formate + L-Glutamate (R00525, EC 3.5.1.68). Catalysed by N-formylglutamate deformylase: hutG (E3Z27_01860).

## Histidine biosynthesis, PRPP => histidine (module M00026, partly present)
1. 5-Phospho-alpha-D-ribose 1-diphosphate <=> 1-(5-Phospho-D-ribosyl)-ATP. 1-(5-Phospho-D-ribosyl)-ATP + Diphosphate <=> ATP + 5-Phospho-alpha-D-ribose 1-diphosphate (R01071, EC 2.4.2.17). Catalysed by ATP phosphoribosyltransferase: E3Z27_04290; ATP phosphoribosyltransferase regulatory subunit: E3Z27_02690.
2. 1-(5-Phospho-D-ribosyl)-ATP => Phosphoribosyl-AMP. 1-(5-Phospho-D-ribosyl)-ATP + H2O <=> Phosphoribosyl-AMP + Diphosphate (R04035, EC 3.6.1.31). Catalysed by phosphoribosyl-ATP pyrophosphohydrolase: E3Z27_01920.
3. Phosphoribosyl-AMP => 5-(5-Phospho-D-ribosylaminoformimino)-1-(5-phosphoribosyl)-imidazole-4-carboxamide. Reaction R04037. No gene is listed for this step.
4. 5-(5-Phospho-D-ribosylaminoformimino)-1-(5-phosphoribosyl)-imidazole-4-carboxamide <=> N-(5'-Phospho-D-1'-ribulosylformimino)-5-amino-1-(5''-phospho-D-ribosyl)-4-imidazolecarboxamide (R04640, EC 5.3.1.16). Catalysed by phosphoribosylformimino-5-aminoimidazole carboxamide ribotide isomerase: hisA (E3Z27_01650).
5. N-(5'-Phospho-D-1'-ribulosylformimino)-5-amino-1-(5''-phospho-D-ribosyl)-4-imidazolecarboxamide => D-erythro-1-(Imidazol-4-yl)glycerol 3-phosphate. N-(5'-Phospho-D-1'-ribulosylformimino)-5-amino-1-(5''-phospho-D-ribosyl)-4-imidazolecarboxamide + L-Glutamine <=> D-erythro-1-(Imidazol-4-yl)glycerol 3-phosphate + 1-(5'-Phosphoribosyl)-5-amino-4-imidazolecarboxamide + L-Glutamate (R04558, EC 4.3.2.10). Catalysed by imidazole glycerol-phosphate synthase subunit HisF: hisF (E3Z27_01655), hisF (E3Z27_08375); imidazole glycerol-phosphate synthase subunit HisH: hisH (E3Z27_01640), hisH (E3Z27_08380).
6. D-erythro-1-(Imidazol-4-yl)glycerol 3-phosphate => 3-(Imidazol-4-yl)-2-oxopropyl phosphate. D-erythro-1-(Imidazol-4-yl)glycerol 3-phosphate <=> 3-(Imidazol-4-yl)-2-oxopropyl phosphate + H2O (R03457, EC 4.2.1.19). Catalysed by imidazoleglycerol-phosphate dehydratase: hisB (E3Z27_01635).
7. 3-(Imidazol-4-yl)-2-oxopropyl phosphate <=> L-Histidinol phosphate. L-Histidinol phosphate + 2-Oxoglutarate <=> 3-(Imidazol-4-yl)-2-oxopropyl phosphate + L-Glutamate (R03243, EC 2.6.1.9). Catalysed by histidinol-phosphate aminotransferase: E3Z27_04300, E3Z27_08260, E3Z27_11345.
8. L-Histidinol phosphate => L-Histidinol. L-Histidinol phosphate + H2O <=> L-Histidinol + Orthophosphate (R03013, EC 3.1.3.15). Catalysed by histidinol-phosphatase: E3Z27_01155, E3Z27_20495.
9. L-Histidinol => L-Histidinal. L-Histidinol + NAD+ <=> L-Histidinal + NADH + H+ (R03012, EC 1.1.1.23). Catalysed by histidinol dehydrogenase: hisD (E3Z27_04295).
10. L-Histidinal => L-Histidine. L-Histidinal + H2O + NAD+ <=> L-Histidine + NADH + H+ (R01163, EC 1.1.1.23). Catalysed by histidinol dehydrogenase: hisD.

## Further reactions
* L-Glutamate + L-Cysteine => gamma-L-Glutamyl-L-cysteine. ATP + L-Glutamate + L-Cysteine <=> ADP + Orthophosphate + gamma-L-Glutamyl-L-cysteine (R00894, EC 6.3.2.2). Catalysed by glutamate---cysteine ligase: E3Z27_01320.
* Imidazole-4-acetaldehyde => Imidazole-4-acetate. Imidazole-4-acetaldehyde + NAD+ + H2O <=> Imidazole-4-acetate + NADH + H+ (R04065, EC 1.2.1.3). Catalysed by aldehyde dehydrogenase (NAD+): E3Z27_14515, E3Z27_14815, E3Z27_17405.
* N-Methylhistamine => Methylimidazole acetaldehyde. N-Methylhistamine + H2O + Oxygen <=> Methylimidazole acetaldehyde + Ammonia + Hydrogen peroxide (R04674, EC 1.4.3.4). Catalysed by monoamine oxidase: E3Z27_26430.

## Modules complete in this genome
* Histidine degradation, histidine => N-formiminoglutamate => glutamate (M00045)
